Organism: Rosa multiflora
Source: RmultifloraCyc enzyme list, placed on PMN pathways by enzyme name (computationally predicted pathway/genome database)

Reactions in order:
1. (2S)-eriodictyol + a reduced [NADPH-hemoprotein reductase] + dioxygen + H+ => 2-hydroxyeriodictyol + an oxidized [NADPH-hemoprotein reductase] + H2O (EC 1.14.14.162)
   no enzyme is linked to this step in the database
2. 2-hydroxyeriodictyol <=> 1-(3,4-dihydroxyphenyl)-3-(2,4,6-trihydroxyphenyl)propane-1,3-dione + H+ (spontaneous)
3. UDP-α-D-glucose + 1-(3,4-dihydroxyphenyl)-3-(2,4,6-trihydroxyphenyl)propane-1,3-dione => 1-(3,4-dihydroxyphenyl)-3-(3-C-glucosyl-2,4,6-trihydroxyphenyl)propane-1,3-dione + UDP + H+ (EC 2.4.1.360)
   enzyme: 1-(3,4-dihydroxyphenyl)-3-(2,4,6-trihydroxyphenyl)propane-1,3-dione 3-C-glucosyltransferase, encoded by RMU_SC0005433.1_G000002, RMU_SC0000949.1_G000006, RMU_SC0002181.1_G000001, RMU_SC0002181.1_G000012, RMU_SC0041865.1_G000001, RMU_SC0002505.1_G000018, RMU_SC0002505.1_G000020, RMU_CO8149328.1_G000001, RMU_CO8237817.1_G000001, RMU_SC0003748.1_G000012, RMU_CO8284467.1_G000001
4. 1-(3,4-dihydroxyphenyl)-3-(3-C-glucosyl-2,4,6-trihydroxyphenyl)propane-1,3-dione => isoorientin + H2O (EC 4.2.1.M14)
   no enzyme is linked to this step in the database
5. 1-(3,4-dihydroxyphenyl)-3-(3-C-glucosyl-2,4,6-trihydroxyphenyl)propane-1,3-dione => orientin + H2O (EC 4.2.1.M14)
   no enzyme is linked to this step in the database
   follows step 3

Genes (11): RMU_SC0005433.1_G000002, RMU_SC0000949.1_G000006, RMU_SC0002181.1_G000001, RMU_SC0002181.1_G000012, RMU_SC0041865.1_G000001, RMU_SC0002505.1_G000018, RMU_SC0002505.1_G000020, RMU_CO8149328.1_G000001, RMU_CO8237817.1_G000001, RMU_SC0003748.1_G000012, RMU_CO8284467.1_G000001

This is the pathway eriodictyol C-glucosylation

Identifier: PWY-7188
Synonyms: eriodictyol C-glucosylation
Pathway class: Flavone Biosynthesis
Linked pathways: (2S)-eriodictyol -> luteolin biosynthesis
Expected taxonomic range: Viridiplantae
Expected taxonomic range: Viridiplantae
References: PMID 17404902, 1824129, 16651765, 12026171, 11172671, 20647377, 19411659, 16494903

Summary (from the reference record of this pathway):
C-glycosides are widespread in the plant kingdom and have been shown to occur in at least 20 families of angiosperms. Moreover, they have also been found in insects and microbes [PMID 17404902] and are attributed to a broad range of biological activities. They act as antioxidants [PMID 1824129], show antimicrobial activity [PMID 16651765], facilitate mycorrhizal symbioses [PMID 12026171], screen and protect from UV and are valuable agents in preventing lipoprotein oxidation and cancer development [PMID 11172671] in humans. C-glycosideflavonoids represent the largest group of C-glycosides and are especially dominant in cereals such as maize, wheat and rice [PMID 17404902]. The special attachment of the aglycone directly to the C1 of the pyranose ring of a sugar confers high structural stability to the C-glycosides which even withstand acidic treatment. The pathway has been shown to proceed via 2-hydroxyflavanone precursors. This first committed reaction of the pathway is catalyzed by a flavanone 2-hydroxylase which hydoxylates the corresponding flavanones [PMID 20647377]. The C-glycosyltransferase only acts on the open form of the 2-hydroxyflavanones, i.e. dibenzoylmethane tautomers which are subsequently glycosylated in either the 6C or 8C position of the A ring [PMID 19411659]. In vitro experiments showed that upon acidic treatment the 2-hydroxyflavanone glucosides were dehydrated to the corresponding flavones forming a mixture of 6C and 8C-glycosylflavones. However, in planta experiments demonstrated the existence of a C-glycosylflavanone dehydratase which preferentially catalyzed the formation of 6C-glycosylflavones [PMID 19411659]. C-glycosylflavones extracted from rice revealed a pattern of β-D-glucose attached to 6C and β-D-arabinopyranose attached to 8C of the A-ring whereas in wheat the pattern was β-D-glucose in 6C and β-D-xylopyranose in the 8C position [PMID 16494903]. To date the characterized C-glycosyltransferases only act on UDP-α-D-glucose in vitro [PMID 19411659] and the question whether or not one or more C-glycosyltransferases are involved in the pathway remains to be shown. Besides orientin and isoorientin various other C-glycosylflavones in cereals are produced from either (2S)-naringenin (see C-glycosylflavone biosynthesis I) or (2S)-pinocembrin (see C-glycosylflavone biosynthesis III).
